LPS core biosynthesis in Allobosea caraganae

Class: Bacterial outer membrane biogenesis. Proteins placed by automatic annotation (unreviewed entries).

Member: lipid IVA 3-deoxy-D-manno-octulosonic acid transferase (EC 2.4.99.12). Genes: DWE98_16090 (A0A370L4F1)
  lipid IVA (E. coli) + CMP-3-deoxy-beta-D-manno-octulosonate = alpha-Kdo-(2->6)-lipid IVA (E. coli) + CMP + H(+) [RHEA:28066]
